Organism: Thioclava atlantica. Proteins placed by automatic annotation (unreviewed entries).

Sub-pathway: 1-deoxy-D-xylulose 5-phosphate from D-glyceraldehyde 3-phosphate and pyruvate
Step 1 of 1: 1-deoxy-D-xylulose-5-phosphate synthase (EC 2.2.1.7). Genes: dxs (DW2_11256, A0A085TVN2)
  D-glyceraldehyde 3-phosphate + pyruvate + H(+) = 1-deoxy-D-xylulose 5-phosphate + CO2 [RHEA:12605]

Pathway: 1-deoxy-D-xylulose 5-phosphate biosynthesis (metabolic intermediate biosynthesis) in Thioclava atlantica.
